Organism: Malus domestica
Source: MapMan bin assignment (PLAZA 5.0)

Genes assigned to this bin (2):
- MD03G1116200
- MD11G1134400

MapMan bin: Multi-process regulation > SnRK1-kinase regulatory system > SnRK1-activating protein kinase (GRIK)
Identifier: 27.3.2
Parent bin: Multi-process regulation > SnRK1-kinase regulatory system
